Dimethylallyl diphosphate biosynthesis in Janthinobacterium agaricidamnosum NBRC 102515 = DSM 9628

Class: Isoprenoid biosynthesis. Proteins placed by automatic annotation (unreviewed entries).

Sub-pathway: dimethylallyl diphosphate from (2E)-4-hydroxy-3-methylbutenyl diphosphate
Step 1 of 1: 4-hydroxy-3-methylbut-2-enyl diphosphate reductase (EC 1.17.7.4). Genes: ispH (GJA_1143, W0V3E9)
  isopentenyl diphosphate + 2 oxidized [2Fe-2S]-[ferredoxin] + H2O = (2E)-4-hydroxy-3-methylbut-2-enyl diphosphate + 2 reduced [2Fe-2S]-[ferredoxin] + 2 H(+) [RHEA:24488]
  dimethylallyl diphosphate + 2 oxidized [2Fe-2S]-[ferredoxin] + H2O = (2E)-4-hydroxy-3-methylbut-2-enyl diphosphate + 2 reduced [2Fe-2S]-[ferredoxin] + 2 H(+) [RHEA:24825]
